Target: Ero1a
Organism: Rattus norvegicus (translated from human by orthology)
Identifier: Q8R4A1
Protein name: ERO1-like protein alpha

Regulation collected from pathway and interaction resources:
1. A0A8I5ZV45 activates Ero1a [PhosphoSite, SIGNOR; PMID 29858230]
2. Ddit3 activates Ero1a [SPIKE; PMID 19359519]
3. Fbxo6 (F-box only protein 6) inhibits Ero1a [SIGNOR; PMID 27855403]
4. Ddit3 induces transcription of Ero1a [GOA, KEGG; PMID 15601821]
5. Epas1 regulates transcription of Ero1a [HOCOMOCO, PAZAR, DoRothEA confidence C; PMID 20061373]
6. Phosphorylation at Ser147 by A0A8I5ZV45 [PhosphoSite, SIGNOR; PMID 29858230]
7. Binding partners, no direction known: Cebpz [KEGG]; P4hb [HINT, HPRD, IntAct, SPIKE; PMID 10970843, 11707400, 20802462]; Pdia3 [HINT, HPRD, IntAct, SPIKE; PMID 17170699, 20802462]